chitin degradation II (Vibrio)

Organism: Sphagnum fallax
Source: SfallaxCyc enzyme list, placed on PMN pathways by enzyme name (computationally predicted pathway/genome database)

Steps:
1. chitin + H2O => 2 chitodextrin (EC 3.2.1.14; 3.2.1.14-RXN)
   enzyme: endochitinase, encoded by Sphfalx13G003100, Sphfalx14G020000, Sphfalx16G075300, Sphfalx16G076700, Sphfalx09G006000, Sphfalx09G060800, Sphfalx09G063700, Sphfalx10G104200, Sphfalx18G101600, Sphfalx12G005700, Sphfalx19G052800, Sphfalx19G054700, Sphfalx19G054800, Sphfalx19G054900, Sphfalx19G055800, Sphfalx19G065700, Sphfalx19G065800, Sphfalx19G089700, Sphfalx19G089900
2. a chitodextrin [out] => a chitodextrin [in] (TRANS-RXN-323)
   no enzyme is linked to this step in the database
3. a chitodextrin + n H2O => n N,N'-diacetylchitobiose + N,N',N''-triacetylchitotriose (EC 3.2.1.202; RXN-12623)
   no enzyme is linked to this step in the database
4. N,N',N''-triacetylchitotriose + H2O => N,N'-diacetylchitobiose + N-acetyl-D-glucosamine (EC 3.2.1.52; RXN-12626)
   no enzyme is linked to this step in the database
5. N,N'-diacetylchitobiose + H2O => 2 N-acetyl-D-glucosamine (EC 3.2.1.52; RXN-12625)
   no enzyme is linked to this step in the database
   follows step 3

Genes (19): Sphfalx13G003100, Sphfalx14G020000, Sphfalx16G075300, Sphfalx16G076700, Sphfalx09G006000, Sphfalx09G060800, Sphfalx09G063700, Sphfalx10G104200, Sphfalx18G101600, Sphfalx12G005700, Sphfalx19G052800, Sphfalx19G054700, Sphfalx19G054800, Sphfalx19G054900, Sphfalx19G055800, Sphfalx19G065700, Sphfalx19G065800, Sphfalx19G089700, Sphfalx19G089900

Identifier: PWY-6902
Pathway class: Chitin Degradation; Glycan Pathways
Evidence in the reference record: computational

Summary (from the reference record of this pathway):
General Background Chitin is the second most abundant biologically produced polymer (cellulose is the most abundant). Chitin is found in the cell walls of fungi, yeast and green algae, as well as the exoskeletons of crustaceans (including planktonic types) and insects. In the marine environment chitin is an abundant polysaccharide that is a source of carbon and nitrogen for marine organisms. Its degradation by several genera of marine chitinolytic bacteria is part of the cycling of nutrients in ocean water. In addition to ocean water, chitinase genes have been identified in bacteria from freshwater and saline lakes, estuaries, and soil. Within bacteria, the ability to degrade chitin appears to be limited to the Proteobacteria, Bacteroidetes, Actinobacteria and Firmicutes (in [PMID 17933912] and reviewed in [PMID 21607543]). Some bacterial species have been shown to contain multiple chitinase genes to efficiently utilize different forms of chitin and some of its by-products [PMID 16535505]. Chitin degradation is also important in the terrestrial environment where it is degraded by chitinolytic enzymes in plants, fungi, insects and mammals, as well as other bacteria. The pathway shown here is the beginning of the chitin catabolic pathway as studied in the family Vibrionaceae (the later part of the pathway is described in chitin derivatives degradation. However, since the enzymes EC 3.2.1.14, chitinase and EC 3.2.1.52, β-N-acetylhexosaminidase are also found in many other organisms, this segment of the pathway is potentially present in a wide taxonomic range. About This Pathway The chitin catabolic pathway has been studied in species of the genus Vibrio [PMID 1761533, 11850417, 17933912, 19553519]. The proposed pathway shown here for Vibrio cholerae and Vibrio furnissii involves a core set of genes that appear to be conserved in members of the family Vibrionaceae. The predicted gene functions are based on a combination of biochemical evidence in Vibrio species, microarray expression data, experimental evidence, and bioinformatic predictions [PMID 17933912]. Overall, chitin utilization is a highly complex process that has been divided into several stages (sensing, attachment, extracellular degradation, uptake and catabolism) and involves many genes [PMID 14699052, 14983042]. The overall pathway spans the extracellular space, periplasm, and cytosol. This pathway shows reactions that can occur in the extracellular space and periplasm, as proposed and summarized in [PMID 17933912]. The cytosolic reactions are shown in pathway chitin derivatives degradation as indicated by the pathway link. Several extracellular chitinases break down the chitin polymer into chitodextrins greater than two residues in length (N-acetyl-D-glucosamine oligosaccharides, GlcNAcn) [PMID 9791107, 14983042, 16535505]. These oligosaccharides are transported into the periplasm via a specific outer membrane known as chitoporin [PMID 10913115]. Any GlcNAc monomers (N-acetyl-D-glucosamine) or GlcNAc dimers (N,N'-diacetylchitobiose) are believed to enter via nonspecific outer membrane porins (not shown) [PMID 17933912]. In the periplasm, chitodextrinases [PMID 8969204] and β-N-acetylglucosaminidases [PMID 8969205] degrade the GlcNAc oligosaccharides to monomers and dimers. The dimer (N,N'-diacetylchitobiose) is transported across the inner membrane into the cytosol by an ABC-type transporter (as shown in pathway chitin derivatives degradation) [PMID 14699052, 8969203, 17933912]. The monomer (N-acetyl-D-glucosamine) can be transported across the inner membrane into the cytosol with concomitant phosphorylation to N-acetyl-D-glucosamine 6-phosphate by a PTSGlcNAc transporter (as shown in pathway chitin derivatives degradation) [PMID 8969209, 14699052, 17933912]. The Vibrio furnissii GlcNAc/Glc PTS permease has been partially characterized [PMID 8969209]. Although not shown in this pathway, it has been suggested that because some forms of natural chitin can contain deacetylated residues (see chitin deacetylase and [PMID 16878976]) partially deacetylated chitooligosaccharides might also be found in the periplasm ([PMID 17933912]). For example, the disaccharide GlcNAc-GlcN (N-acetyl-β-D-glucosaminyl-(1→4)-D-glucosamine) was proposed to be catabolized in the periplasm by a deacetylase (VC1280) [PMID 17933912]. However, the VC1280 enzyme (see chitin oligosaccharide deacetylase) was shown by [PMID 17884842] to be secreted into the extracellular medium. It was specific for the penultimate GlcNAc moiety at the nonreducing end of chitooligosaccharides, but its action on substrate GlcNAc-GlcN was not experimentally tested. If the proposed product (GlcN)2 (chitobiose) is present in the periplasm, it could undergo PTS transport into the cytosol with concomitant phosphorylation [PMID 14983042, 17933912] as shown in pathway chitin derivatives degradation. Some other Vibrio species such as Vibrio parahaemolyticus and Vibrio alginolyticus, contain a gene that encodes an extracellular chitin disaccharide deacetylase, EC 3.5.1.105 (see chitin oligosaccharide deacetylase and chitin disaccharide deacetylase for these organisms, respectively). These enzymes hydrolyze the acetamide bond at the reducing end residue of N,N'-diacetylchitobiose (the major hydrolysis product of extracellular chitinase) to produce extracellular GlcNAc-GlcN (N-acetyl-β-D-glucosaminyl-(1→4)-D-glucosamine). This latter compound has been shown in Vibrio parahaemolyticus to be a specific inducer of chitinolytic enzyme synthesis and also a chemotactic attractant in these organisms [PMID 19553519, 21575022]. Carnivorous Plants A few plants have specialized their physiology to consume and digest insects as a source of nutrients [PMID 20009546]. Several species of carnivorous plants are known, including Nepenthes, popularly known as the pitcher plant. These plants produce pitchers, specialized morphological adaptations geared to trap, retain and digest insects [PMID 21135573]. The pitchers contain a highly acidic fluid rich in digestive enzymes. Studies have shown that when a prey is trapped the pH in the pitcher fluid drops due to the activity of proton pumps [PMID 11525511]. Several enzymes have been reported in the pitcher fluid, including β-D-xylosidase, β-1,3-glucanase and chitinases. The chitinases are essential for the degradation of the hard chitin exteriors of the insect prey [PMID 18183948].
